Protein modification > tyrosine sulfation > tyrosyl protein sulfotransferase
Punica granatum, MapMan bin assignment (PLAZA 5.0)

Identifier: 18.6.1
Parent bin: Protein modification > tyrosine sulfation

Genes assigned to this bin (1):
- PGR102G2372
